Thiamine diphosphate biosynthesis in Ligilactobacillus pobuzihii

Class: Cofactor biosynthesis. Proteins placed by automatic annotation (unreviewed entries).

Sub-pathway: 4-methyl-5-(2-phosphoethyl)-thiazole from 5-(2-hydroxyethyl)-4-methylthiazole
Step 1 of 1: hydroxyethylthiazole kinase (EC 2.7.1.50). Genes: thiM (IV66_GL001342, A0A0R2LLB4), thiM (IV66_GL001349, A0A0R2LMI3)
  5-(2-hydroxyethyl)-4-methylthiazole + ATP = 4-methyl-5-(2-phosphooxyethyl)-thiazole + ADP + H(+) [RHEA:24212]

Sub-pathway: thiamine phosphate from 4-amino-2-methyl-5-diphosphomethylpyrimidine and 4-methyl-5-(2-phosphoethyl)-thiazole
Step 1 of 1: thiamine phosphate synthase (EC 2.5.1.3). Genes: thiE (IV66_GL001347, A0A0R2LMN5)
  2-[(2R,5Z)-2-carboxy-4-methylthiazol-5(2H)-ylidene]ethyl phosphate + 4-amino-2-methyl-5-(diphosphooxymethyl)pyrimidine + 2 H(+) = thiamine phosphate + CO2 + diphosphate [RHEA:47844]
  4-methyl-5-(2-phosphooxyethyl)-thiazole + 4-amino-2-methyl-5-(diphosphooxymethyl)pyrimidine + H(+) = thiamine phosphate + diphosphate [RHEA:22328]
  2-(2-carboxy-4-methylthiazol-5-yl)ethyl phosphate + 4-amino-2-methyl-5-(diphosphooxymethyl)pyrimidine + 2 H(+) = thiamine phosphate + CO2 + diphosphate [RHEA:47848]
Step 1 of 1: thiamine phosphate synthase (EC 2.5.1.3). Genes: thiE (IV66_GL001340, A0A0R2LFT0)
  2-(2-carboxy-4-methylthiazol-5-yl)ethyl phosphate + 4-amino-2-methyl-5-(diphosphooxymethyl)pyrimidine + 2 H(+) = thiamine phosphate + CO2 + diphosphate [RHEA:47848]
  4-methyl-5-(2-phosphooxyethyl)-thiazole + 4-amino-2-methyl-5-(diphosphooxymethyl)pyrimidine + H(+) = thiamine phosphate + diphosphate [RHEA:22328]
  2-[(2R,5Z)-2-carboxy-4-methylthiazol-5(2H)-ylidene]ethyl phosphate + 4-amino-2-methyl-5-(diphosphooxymethyl)pyrimidine + 2 H(+) = thiamine phosphate + CO2 + diphosphate [RHEA:47844]

Not placed at a step:
Member: tRNA uracil 4-sulfurtransferase (EC 2.8.1.4). Genes: thiI (IV66_GL001222, A0A0R2LQJ4)
  [ThiI sulfur-carrier protein]-S-sulfanyl-L-cysteine + a uridine in tRNA + 2 reduced [2Fe-2S]-[ferredoxin] + ATP + H(+) = [ThiI sulfur-carrier protein]-L-cysteine + a 4-thiouridine in tRNA + 2 oxidized [2Fe-2S]-[ferredoxin] + AMP + diphosphate [RHEA:24176]
  [ThiS sulfur-carrier protein]-C-terminal Gly-Gly-AMP + S-sulfanyl-L-cysteinyl-[cysteine desulfurase] + AH2 = [ThiS sulfur-carrier protein]-C-terminal-Gly-aminoethanethioate + L-cysteinyl-[cysteine desulfurase] + A + AMP + 2 H(+) [RHEA:43340]
